One subsystem of EMBL GEMs Labrenzia aggregata RMAR6 6, a genome-scale metabolic model of Labrenzia aggregata RMAR6 6: 3 reactions and 2 genes.
The model file names no subsystems; reactions are grouped by the subsystem or pathway that their identifiers have in BiGG, VMH, KEGG or MetaCyc, so a group may be only a fragment of its pathway.

reaction | equation | compartment | EC | gene rule | PMID
L-2,3,4,5-tetrahydrodipicolinate N2-acetyltransferase | Acetyl-CoA + H2O + 2,3,4,5-Tetrahydrodipicolinate => CoA + N-Acetyl-L-2-amino-6-oxopimelate | cytosol | 2.3.1.89 | WP_055658374.1 | -
E N-acetyl-L,L-diaminopimelate aminotransferase | L-Glutamate + N-Acetyl-L-2-amino-6-oxopimelate <=> 2-Oxoglutarate + N6-Acetyl-LL-2,6-diaminoheptanedioate | cytosol | 2.6.1.- | WP_075281428.1 | -
N-acetyl-L,L-diaminopimelate deacetylase | H2O + N6-Acetyl-LL-2,6-diaminoheptanedioate <=> LL-2,6-Diaminoheptanedioate + Acetate | cytosol | 3.5.1.47 | - | -

Genes: WP_075281428.1, WP_055658374.1

Subsystem: Lysine biosynthesis